Amino acid metabolism > shikimate group amino acid biosynthesis > tryptophan > phosphoribosyanthranilate isomerase
Zea mays, MapMan bin assignment (MapMan store resource 537)

Identifier: 4.5.3.3
Parent bin: Amino acid metabolism > shikimate group amino acid biosynthesis > tryptophan

Genes assigned to this bin (2):
- LOC100274239 (N-(5'-phosphoribosyl)anthranilate isomerase)
- LOC100194071 (uncharacterized LOC100194071)
